C4 photosynthetic carbon assimilation cycle, PEPCK type

Organism: Daucus carota subsp. Sativus
Source: CarrotCyc enzyme list, placed on PMN pathways by enzyme name (computationally predicted pathway/genome database)

Identifier: PWY-7117
Synonyms: C4 photosynthesis, PEPCK type
Pathway class: Photosynthesis
Expected taxonomic range: Magnoliopsida; Poaceae
Expected taxonomic range: Poaceae
References: PMID 17337522, 8215437, 20188622

Summary (from the reference record of this pathway):
RUBISCO (ribulose bisphosphate carboxylase/oxygenase) has both carboxylase (photosynthetic CO2 fixation) and oxygenase (photorespiration) activities. The carboxylase activity requires high CO2/O2 ratio to fix CO2, whereas the oxygenase activity acts at a decreased CO2/O2 ratio. At the time when RUBISCO first evolved, atmospheric CO2 concentration was very high and favored its carboxylase activity. However, later in evolution, atmospheric O2 began to rise and RUBISCO's oxygenase activity increased while carboxylase activity decreased. At current CO2 levels, photorespiration can reduce photosynthesis by more than 40%. C4 plants have evolved to respond to lowered CO2 level. The C4 photosynthetic carbon assimilation cycle depends on a specific Kranz anatomy to transport CO2 from the mesophyll cells to bundle sheath cells via C4 acids. Once inside the bundle sheath cells, CO2 is released from the C4 acids and thus generates a much higher concentration of CO2 to achieve a suppression of photorespiration and maximization of photosynthesis. There are at least three variations of the C4 photosynthetic carbon assimilation cycle in plants, namely the NADP-ME, NAD-ME, or PEPCK type. The major difference between the NADP- and NAD-ME types is the cosubstrate (NADP v.s. NAD) used by the malic enzyme that releases CO2 from malate. The PEPCK type employs a phosphoenolpyruvate carboxykinase to release CO2 from the C4 acid oxaloacetate (OAA). Depicted here is the PEPCK (phosphoenolpyruvate carboxykinase) variant. Note that the pathway spans two cell types, mesophyll and bundle sheath. The initial CO2 fixation occurs in the mesophyll cells in the form of OAA which is subsequently converted to aspartate. Aspartate enters the bundle sheath cells and is converted to back to OAA. Inside the bundle sheathe cells CO2 is released from OAA by PEPCK. Pyruvate reenters the mesophyll cells and replenishes phosphoenolpyruvate. While not all OAAs initially formed in the mesophyll cells following carbon fixation are converted to aspartate. Some are converted to malate. Malate enters the bundle sheath cells and releases CO2 by a malic enzyme, similar to the NAD-ME C4 pathway. The major reason for a NAD-ME portion of C4 pathway in the PEPCK type is to provide NADH in the bundle sheath cells [PMID 20188622]. NADH can be used for the production of ATP that is required to drive the PEPCK reaction.

Steps:
1. pyruvate + L-glutamate <=> L-alanine + 2-oxoglutarate (EC 2.6.1.2; ALANINE-AMINOTRANSFERASE-RXN)
   no enzyme is linked to this step in the database
   follows step 3
2. L-alanine => L-alanine [out] (TRANS-RXN-399)
   no enzyme is linked to this step in the database
3. 2-oxoglutarate + L-alanine <=> L-glutamate + pyruvate (EC 2.6.1.2; RXN-13698)
   no enzyme is linked to this step in the database
   follows step 1
4. pyruvate + phosphate + ATP <=> H+ + phosphoenolpyruvate + AMP + diphosphate (EC 2.7.9.1; PYRUVATEORTHOPHOSPHATE-DIKINASE-RXN)
   enzyme: pyruvate phosphate dikinase, encoded by DCAR_023283
5. phosphoenolpyruvate => phosphoenolpyruvate [out] (TRANS-RXN-400)
   no enzyme is linked to this step in the database
6. phosphoenolpyruvate + hydrogen carbonate => phosphate + oxaloacetate (EC 4.1.1.31; PEPCARBOX-RXN)
   enzyme: phosphoenolpyruvate carboxylase, encoded by DCAR_019596, DCAR_013153, DCAR_030097, DCAR_021291, DCAR_021022
   follows step 4
7. oxaloacetate + L-glutamate <=> L-aspartate + 2-oxoglutarate (EC 2.6.1.1; ASPAMINOTRANS-RXN)
   enzyme: aspartate transaminase, encoded by DCAR_014610, DCAR_004493, DCAR_010455, DCAR_003005, DCAR_032171, DCAR_021296
   follows step 9
8. L-aspartate => L-aspartate [out] (TRANS-RXN-373)
   no enzyme is linked to this step in the database
9. L-aspartate + 2-oxoglutarate <=> L-glutamate + oxaloacetate (EC 2.6.1.1; RXN-13697)
   no enzyme is linked to this step in the database
   follows step 7
10. H+ + NADPH + oxaloacetate <=> (S)-malate + NADP+ (EC 1.1.1.82; MALATE-DEHYDROGENASE-NADP+-RXN)
   enzyme: malate dehydrogenase (NADP), encoded by DCAR_007584, DCAR_017381, DCAR_017973, DCAR_023079, DCAR_006393, DCAR_000763, DCAR_003075, DCAR_001499, DCAR_018235, DCAR_016189, DCAR_010470, DCAR_028671, DCAR_017380
   follows step 6
11. (S)-malate => (S)-malate [out] (TRANS-RXN-374)
   no enzyme is linked to this step in the database
12. (S)-malate + NADP+ => pyruvate + CO2 + NADPH (EC 1.1.1.40; MALIC-NADP-RXN)
   enzyme: malate dehydrogenase, encoded by DCAR_021015, DCAR_007584, DCAR_017381, DCAR_017973, DCAR_023079, DCAR_016565, DCAR_006393, DCAR_010772, DCAR_000763, DCAR_003075, DCAR_001499, DCAR_031872, DCAR_031873, DCAR_024250, DCAR_026053, DCAR_018235, DCAR_016189, DCAR_010470, DCAR_027318, DCAR_027317, DCAR_021923, DCAR_019590, DCAR_028671, DCAR_017380
   follows step 10
13. oxaloacetate + ATP <=> CO2 + phosphoenolpyruvate + ADP (EC 4.1.1.49; PEPCARBOXYKIN-RXN)
   enzyme: phosphoenolpyruvate carboxykinase (ATP), encoded by DCAR_012840, DCAR_001956, DCAR_025844, DCAR_020420
   follows step 9, 6
14. CO2 + H2O <=> hydrogen carbonate + H+ (EC 4.2.1.1; RXN0-5224)
   enzyme: carbonic anhydrase, encoded by DCAR_007756, DCAR_009116, DCAR_009309, DCAR_013393, DCAR_024459, DCAR_009114, DCAR_020807, DCAR_021688, DCAR_009119, DCAR_020806, DCAR_031104, DCAR_021916, DCAR_026539
   follows step 12

Genes (53): DCAR_023283, DCAR_019596, DCAR_013153, DCAR_030097, DCAR_021291, DCAR_021022, DCAR_014610, DCAR_004493, DCAR_010455, DCAR_003005, DCAR_032171, DCAR_021296, DCAR_007584, DCAR_017381, DCAR_017973, DCAR_023079, DCAR_006393, DCAR_000763, DCAR_003075, DCAR_001499, DCAR_018235, DCAR_016189, DCAR_010470, DCAR_028671, DCAR_017380, DCAR_021015, DCAR_016565, DCAR_010772, DCAR_031872, DCAR_031873, DCAR_024250, DCAR_026053, DCAR_027318, DCAR_027317, DCAR_021923, DCAR_019590, DCAR_012840, DCAR_001956, DCAR_025844, DCAR_020420, DCAR_007756, DCAR_009116, DCAR_009309, DCAR_013393, DCAR_024459, DCAR_009114, DCAR_020807, DCAR_021688, DCAR_009119, DCAR_020806, DCAR_031104, DCAR_021916, DCAR_026539
